Pathway: IgSF CAM signaling - Siniperca chuatsi (mandarin fish) (part 1 of 2)
KEGG pathway schu04517
Organism: Siniperca chuatsi (mandarin fish) (Eukaryotes > Animals > Fishes > other Teleostei)
Genes are placed on KEGG's reference pathway by orthology. The organism may not use every step.

Interactions and regulation (reference wiring, genes placed by orthology):
  Key: -> activation, -| inhibition, => induced expression, =| repressed expression, --- binding, -+- dissociation, ..> indirect effect, -/- lost interaction, ... state change.
  nrcama/122874981 [NRCAM] --- nrcama/122874981 [NRCAM]
  nrcama/122874981 [NRCAM] -> the complex of nrp2a/122885483 [NRP2] + plxna4 group (plxna4, plxna3, plxna2, 122868706 [PLXNA], 122882838 [PLXNA], 122885639 [PLXNA]); ank2b group (ank2b, 122873220 [ANK2], 122867843 [ANK3], 122884239 [ANK3]); ezra/ezrb; kcnq2b/kcnq2a/kcnq3
  ank2b group --- sptbn5 group (sptbn5, sptbn4a, sptan1, sptbn2, 122872934 [SPTBN1_4_5], 122879509 [SPTBN1_4_5], 122884771 [SPTBN1_4_5])
  ezra/ezrb --- actb1/122876781 [ACTB_G1]
  f11r.1 --- f11r.1
  f11r.1 -> afdna/122861812 [AF6]; rapgef2b/122888738 [RAPGEF6]; the complex of 122866596 [PARD3]/122886361 [PARD3] + pard6gb/pard6a/pard6b + prkci; tjp1b group (tjp1b, tjp1a, tjp2a, 122876891 [TJP2])
  rapgef2b/122888738 [RAPGEF6] -> 122866755 [RAP1A]/122882912 [RAP1A]/122871593 [RAP1B]
  afdna/122861812 [AF6] -> 122866755 [RAP1A]/122882912 [RAP1A]/122871593 [RAP1B]
  nfascb/nfasca --- nrcama/122874981 [NRCAM]
  cntn1b/cntn2/122875008 [CNTN1] --- nrcama/122874981 [NRCAM]
  gldn --- nrcama/122874981 [NRCAM]
  ntn2 group (ntn2, ntn1b, ntn5, ntn1a) --- dcc
  dcc -> ptk2aa/122881575 [PTK2]; nck1b; pak1; plcg1/122878068 [PLCG1]/122874454 [PLCG2]
  ptk2aa/122881575 [PTK2] -> fynb group (fynb, src, 122862053 [FYN], 122884863 [SRC])
  fynb group -> rhoab group (rhoab, rhoaa, 122882438 [RHOA], 122882439 [RHOA], 122884474 [RHOA], 122884762 [RHOA])
  plcg1/122878068 [PLCG1]/122874454 [PLCG2] -> D-myo-Inositol 1,4,5-trisphosphate
  pak1 -> cdc42l group (cdc42l, 122864134 [CDC42], 122883122 [CDC42], 122886115 [CDC42]); 122867758 [RAC1]/122869368 [RAC1]
  nck1b -> cdc42l group; 122867758 [RAC1]/122869368 [RAC1]
  ntn2 group --- the complex of unc5cb group (unc5cb, unc5ca, unc5db, unc5a, unc5b, 122865610 [UNC5]) + dcc
  the complex of unc5cb group + dcc -> ptpn11a/ptpn11b
  src/122884863 [SRC] -> the complex of unc5cb group + dcc (phosphorylation)
  ptk2aa/122881575 [PTK2] -> the complex of unc5cb group + dcc (phosphorylation)
  itga5 group (itga5, itgb3a, 122888504 [ITGA5], 122867200 [ITGB3]) --- f11r.1
  zmp:0000001082/itgb2/122872830 [ITGAL] --- f11r.1
  jam2a group (jam2a, jam2b, jam3a, 122888089 [JAM3]) --- jam2a/jam2b
  jam2a/jam2b -> the complex of 122866596 [PARD3]/122886361 [PARD3] + pard6gb/pard6a/pard6b + prkci; tjp1b group
  itga4/itgb1a/122887601 [ITGB1] --- jam2a/jam2b
  jam2a group --- jam3a/122888089 [JAM3]
  jam3a/122888089 [JAM3] -> the complex of 122866596 [PARD3]/122886361 [PARD3] + pard6gb/pard6a/pard6b + prkci; tjp1b group
  vsig8b/cxadr/122865851 [CXADR] --- jam3a/122888089 [JAM3]
  itgb2/122867172 [ITGAM] --- jam3a/122888089 [JAM3]
  l1cama --- l1cama
  l1cama -> kdr; fgfr1b/fgfr1a; the complex of nrp1a/122886584 [NRP1] + plxna4 group; ank2b group; ezra/ezrb; 122871846 [MAP2]
  122871846 [MAP2] --- tuba1c group (tuba1c, tuba1a, tuba5, tubb6, tubb4bl, tubb2b, tubb5, tubb1, 122862820 [TUBA], 122871760 [TUBA], 122871820 [TUBA], 122871822 [TUBA], 122882531 [TUBA], 122883693 [TUBA], 122886126 [TUBA], 122886127 [TUBA], 122886128 [TUBA], 122862355 [TUBB], 122864432 [TUBB], 122873339 [TUBB], 122887428 [TUBB])
  cntn1b/cntn2/122875008 [CNTN1] --- l1cama
  gldn --- nfascb/nfasca
  nfascb/nfasca -> ank2b group; ezra/ezrb; scn8ab/scn8aa
  slit1b/slit1a/slit2 --- robo1 group (robo1, robo2, 122888546 [ROBO1], 122876675 [ROBO2], 122888595 [ROBO2])
  robo1 group -> srgap3 group (srgap3, srgap2, srgap1a, arhgap4b, 122862672 [SRGAP], 122871359 [SRGAP]); abl1
  robo1 group -| akt1 group (akt1, akt3b, akt2, akt3a, 122888423 [AKT])
  abl1 -| ctnnb1/122863950 [CTNNB1] (phosphorylation)
  ctnnb1/122863950 [CTNNB1] --- cdh2/122877516 [CDH2]
  srgap3 group -| cdc42l group; rhoab group
  akt1 group -| gsk3ba (phosphorylation)
  gsk3ba -| ctnnb1/122863950 [CTNNB1] (phosphorylation)
  robo3 -> robo1 group
  itgb2 --- jam3a/122888089 [JAM3]
  itga5 group --- jam3a/122888089 [JAM3]
  igsf5b/igsf5a --- igsf5b/igsf5a
  igsf5b/igsf5a -> magi1b/122883351 [AIP3]
  jam3a/122888089 [JAM3] --- vsig8b/cxadr/122865851 [CXADR]
  vsig8b/cxadr/122865851 [CXADR] -> tjp1b/tjp1a; 122870060 [MPDZ]/si:dkey-92j12.5; magi1b/122883351 [AIP3]; 122888738 [RAPGEF6]
  magi1b/122883351 [AIP3] -> 122866755 [RAP1A]/122882912 [RAP1A]/122871593 [RAP1B]
  122888738 [RAPGEF6] -> 122866755 [RAP1A]/122882912 [RAP1A]/122871593 [RAP1B]
  vsig8b/cxadr/122865851 [CXADR] --- vsig8b/cxadr/122865851 [CXADR]
  nrcama/122874981 [NRCAM] --- nfascb/nfasca
  the complex of cntnap1 + cntn1b/122875008 [CNTN1] --- nfascb/nfasca
  slit2 --- robo2/122876675 [ROBO2]/122888595 [ROBO2]
  robo2/122876675 [ROBO2]/122888595 [ROBO2] -| nck1b
  robo2/122876675 [ROBO2]/122888595 [ROBO2] -> srgap3 group
  srgap3 group -| the complex of myh11a group (myh11a, 122869075 [MYH9s], 122869405 [MYH9s], 122869441 [MYH9s], 122870658 [MYH9s], 122873803 [MYH9s]) + myl12.1 group (myl12.1, myl12.2, myl9b, myl6, zgc:153867)
  nck1b -> the complex of waslb/wasla/si:dkey-197j19.6 + pak4 group (pak4, pak1, pak2b, pak5, 122861334 [PAK6], 122862648 [PAK6], 122888972 [PAK2], 122888494 [PAK3])
  the complex of waslb/wasla/si:dkey-197j19.6 + pak4 group -> actb1/122876781 [ACTB_G1]
  nphs1 -> nck1b
  esamb/esama --- esamb/esama
  esamb/esama -> magi1b/122883351 [AIP3]
  clmpb/clmpa --- clmpb/clmpa
  clmpb/clmpa -> tjp1b/tjp1a
  cntn1b/122875008 [CNTN1] --- cntn1b/122875008 [CNTN1]
  cntn1b/122875008 [CNTN1] -> epb41l2 group (epb41l2, epb41l3a, epb41l3b, 122869477 [EPB41L1_2_3], si:dkey-178k16.1); fynb/122862053 [FYN]
  epb41l2 group --- sptan1/sptbn2
  nfascb/nfasca --- cntn1b/122875008 [CNTN1]
  l1cama --- cntn1b/122875008 [CNTN1]
  nrcama/122874981 [NRCAM] --- cntn1b/122875008 [CNTN1]
  ptprz1b/ptprz1a --- cntn1b/122875008 [CNTN1]
  cntn2 --- cntn2
  cntn2 -> epb41l2 group; kcna1b group (kcna1b, kcna1a, kcna2b, kcna4, kcna6a, 122884597 [KCNA2], 122871277 [KCNA6]); lyn
  cntnap1 -> cntn1b/122875008 [CNTN1]
  slit2 --- the complex of robo1/122888546 [ROBO1] + robo4
  the complex of robo1/122888546 [ROBO1] + robo4 -> unc5cb group; cdc42l group; 122868863 [PXN]/122875910 [PXN]; git1
  unc5cb group -| kdr
  git1 -| arf6b/arf6a
  arf6b/arf6a -> 122867758 [RAC1]/122869368 [RAC1]
  122868863 [PXN]/122875910 [PXN] -| arf6b/arf6a
  cdc42l group -> baiap2b/baiap2a/zgc:158689
  baiap2b/baiap2a/zgc:158689 -> actb1/122876781 [ACTB_G1] (indirect effect)
  slit3 --- the complex of robo1/122888546 [ROBO1] + robo4
  ptprdb group (ptprdb, ptprfa, ptprsa, 122870039 [PTPRD], 122886346 [PTPRF], 122886309 [PTPRS]) --- ptprdb group
  ptprdb group -> ppfia4 group (ppfia4, ppfia3, ppfia2, ppfia1, 122867810 [PPFIA]); the complex of caskin1 group (caskin1, 122867326 [CASKIN], 122868983 [CASKIN], si:dkeyp-9d4.3) + caska/122872348 [CASK]; trioa/triob
  ppfia4 group -> 122875091 [ERC1]; rims1b/122884791 [RIMS1]; git1
  trioa/triob -> rhoab group; 122867758 [RAC1]/122869368 [RAC1]
  lrfn5a/lrfn5b --- ptprdb group
  lrrc4bb/lrrc4ba --- ptprdb group
  lrrc4ca/122876254 [LRRC4C] --- ptprfa/122886346 [PTPRF]
  ncam1b group (ncam1b, ncam3, ncam1a, 122872205 [NCAM]) --- cntn2
  l1cama --- cntn2
  nrcama/122874981 [NRCAM] --- cntn2
  appa/122885470 [APP] --- cntn2
  ptprz1b/ptprz1a --- cntn2
  cntnap2a/cntnap2b -> cntn2
  nphs1 --- nphs1; kirrel1a group (kirrel1a, kirrel3b, kirrel2, kirrel1b, 122888246 [KIRREL])
  kirrel1a group -> 122863195 [CD2AP]; tjp1b/tjp1a; nck1b; the complex of 122866596 [PARD3]/122886361 [PARD3] + pard6gb/pard6a/pard6b + prkci; caska/122872348 [CASK]
  nck1b -> waslb/wasla/si:dkey-197j19.6 (indirect effect)
  waslb/wasla/si:dkey-197j19.6 -> arpc5b group (arpc5b, arpc4, arpc3, arpc1a, arpc1b, actr3b, actr2a, arpc2, 122886441 [ARPC5], 122888977 [ARPC4], zgc:86896, 122872416 [ACTR3], 122885503 [ACTR3], zgc:101810, 122884155 [ACTR2]) (indirect effect)
  arpc5b group -> actb1/122876781 [ACTB_G1]
  tjp1b/tjp1a -> magi1b/magi2a/122883351 [AIP3] (indirect effect)
  magi1b/magi2a/122883351 [AIP3] -> actb1/122876781 [ACTB_G1]
  122863195 [CD2AP] -> nphs2 (indirect effect)
  nphs2 -> trpc6b/trpc6a; actb1/122876781 [ACTB_G1]
  nphs1 -> 122863195 [CD2AP]; tjp1b/tjp1a; the complex of 122866596 [PARD3]/122886361 [PARD3] + pard6gb/pard6a/pard6b + prkci
  kirrel1a group --- nphs1; kirrel1a group
  ntrk3a/ntrk3b --- ptprsa/122886309 [PTPRS]
  ptprsa/122886309 [PTPRS] -> ctnnb1/122863950 [CTNNB1] (dephosphorylation)
  ctnnb1/122863950 [CTNNB1] --- 122884777 [CDH1]
  slitrk5 group (slitrk5, slitrk5b, slitrk6, slitrk2, 122872211 [SLITRK1]) --- ptprsa/122886309 [PTPRS]
  il1rapl2/122872163 [IL1RAPL]/122885894 [IL1RAPL] --- ptprdb/122870039 [PTPRD]
  ptprdb/122870039 [PTPRD] -> mtss2b group (mtss2b, mtss1la, mtss1, 122863932 [MTSS1], 122881864 [MTSS1])
  122878575 [IL1RAP] --- ptprdb/122870039 [PTPRD]
  nlgn2a group (nlgn2a, nlgn4xa, nlgn1, nlgn3a, nlgn2b, nlgn3b, 122885766 [NLGN]) --- ptprdb/122870039 [PTPRD]
  mpz --- mpz
  mpz -> pmp22b/pmp22a; mbpa/mbpb/122881695 [MBP]
  rhoaa group (rhoab, rhoaa, 122882438 [RHOA], 122882439 [RHOA], 122884474 [RHOA], 122884762 [RHOA], 122867758 [RAC1], 122869368 [RAC1]) -> ptk2aa/122881575 [PTK2]; bcar1; 122868863 [PXN]/122875910 [PXN]; mylk5 group (mylk5, mylk4b, mylka, mylk4a, 122868166 [MYLK]) (indirect effect)
  rhoaa group -> msna group (msna, ezra, ezrb, 122879781 [MSN], 122871845 [RDX], 122885990 [RDX]); actn1/actn4
  actn1/actn4 --- actb1/122876781 [ACTB_G1]
  msna group --- actb1/122876781 [ACTB_G1]
  prkcab group (prkcab, prkcaa, prkcg, 122874066 [PRKCB]) -> mapk14b group (mapk14b, mapk11, mapk12a, mapk13, mapk14a, 122871339 [P38], zgc:171775); mapk10 group (mapk10, mapk8b, mapk9, mapk8a); mapk1 (indirect effect)
  slitrk3a group (slitrk3a, slitrk2, 122872211 [SLITRK1], 122862092 [SLITRK3]) --- ptprdb/122870039 [PTPRD]
  nectin3a group (nectin3a, nectin3b, nectin1b, nectin1a, nectin4a, nectin4b, si:ch211-214p13.3) --- nectin1b/nectin1a/si:ch211-214p13.3
  nectin1b/nectin1a/si:ch211-214p13.3 -> afdna/122861812 [AF6]
  afdna/122861812 [AF6] -> lmo7b/lmo7a; ssx2ipa/si:ch211-286b5.4/122877873 [SSX2IP]; actn1/actn4; 122884847 [SORBS1]; 122867554 [VCL]/122884585 [VCL]; cdc42l group
  ssx2ipa/si:ch211-286b5.4/122877873 [SSX2IP] -> actb1/122876781 [ACTB_G1]
  lmo7b/lmo7a -> actb1/122876781 [ACTB_G1]
  actn1/actn4 -> actb1/122876781 [ACTB_G1]
  cdc42l group -> iqgap1 (indirect effect)
  122866755 [RAP1A]/122882912 [RAP1A]/122871593 [RAP1B] -> iqgap1 (indirect effect)
  122884847 [SORBS1] -> actb1/122876781 [ACTB_G1]
  122867554 [VCL]/122884585 [VCL] -> actb1/122876781 [ACTB_G1]
  nectin3a/nectin3b/122882039 [NECTIN2] --- 122882039 [NECTIN2]
  122882039 [NECTIN2] -> afdna/122861812 [AF6]
  cd226 --- 122882039 [NECTIN2]
  nectin3b group (nectin3a, nectin3b, nectin1b, nectin1a, nectin4a, nectin4b, si:ch211-214p13.3, 122882039 [NECTIN2]) --- nectin3a/nectin3b
  nectin3a/nectin3b -> afdna/122861812 [AF6]
  nectin1b group (nectin1b, nectin1a, nectin4a, nectin4b, si:ch211-214p13.3) --- nectin4a/nectin4b
  nectin4a/nectin4b -> afdna/122861812 [AF6]
  cadm4 group (cadm4, cadm1b, cadm1a, cadm2b, cadm2a, cadm3, nectin1b, nectin1a, si:ch211-214p13.3) --- cadm3
  cadm3 -> caska/122872348 [CASK]; mpp3b group (mpp3b, pals2b, pals2a, 122868936 [MPP3]); epb41l2 group
  mpp3b group -> actb1/122876781 [ACTB_G1] (indirect effect)
  caska/122872348 [CASK] -> actb1/122876781 [ACTB_G1] (indirect effect)
  epb41l2 group -> actb1/122876781 [ACTB_G1] (indirect effect)
  cadm1b group (cadm1b, cadm1a, cadm2b, cadm2a, nectin3a, nectin3b, cadm3) --- cadm1b/cadm1a
  cadm1b/cadm1a -> caska/122872348 [CASK]; mpp3b group; epb41l2 group
  si:cabz01074946.1 --- si:cabz01074946.1
  si:cabz01074946.1 -> sh2d1ab/122886623 [SH2D1A]; si:ch73-264p11.1; ptpn6/ptpn11a/ptpn11b; inpp5d; 122874721 [CSK]/122875363 [CSK]
  sh2d1ab/122886623 [SH2D1A] -> fynb/lck/122862053 [FYN]
  fynb/lck/122862053 [FYN] -> prkcq; inpp5d (phosphorylation)
  inpp5d -> dok1b/dok1a/dok2 (indirect effect)
  dok1b/dok1a/dok2 -> 122876046 [RASA1] (indirect effect)
  si:ch73-264p11.1 -> fynb/122862053 [FYN]
  fynb/122862053 [FYN] -> plcg1/122878068 [PLCG1]/122874454 [PLCG2] (phosphorylation)
  plcg1/122878068 [PLCG1]/122874454 [PLCG2] -> Calcium cation (indirect effect)
  plcg1/122878068 [PLCG1]/122874454 [PLCG2] -> mapk1 (indirect effect)
  122888342 [CRTAM] --- cadm1b/cadm1a
  122882039 [NECTIN2] --- cd226
  cd226 -> the complex of zmp:0000001082/itgb2/122872830 [ITGAL] + fynb/122862053 [FYN]; grb2b
  grb2b -> lcp2b/lcp2a
  grb2b -> pik3r1 group (pik3r1, pik3r3b, pik3r2, pik3cb, pik3cd, 122876770 [PIK3R1_2_3], 122878127 [PIK3R1_2_3], 122887535 [PIK3R1_2_3], 122870088 [PIK3CA_B_D], 122878181 [PIK3CA_B_D], 122886592 [PIK3CA_B_D]) (indirect effect)
  pik3r1 group -> akt1 group (indirect effect)
  akt1 group -| foxo1a/122888851 [FOXO1] (phosphorylation)
  lcp2b/lcp2a -> vav2 group (vav2, vav3a, 122870854 [VAV], 122887089 [VAV]) (indirect effect)
  vav2 group -> plcg1/122878068 [PLCG1]/122874454 [PLCG2] (indirect effect)
  grb2b -> inpp5d
  inpp5d -| map2k1/map2k2a/map2k2b; pik3r1 group; traf6 (indirect effect)
  122879449 [CD86] --- si:dkey-1h24.6
  si:dkey-1h24.6 -> pik3r1 group; grb2b
  pik3r1 group -> pdpk1b (indirect effect)
  pdpk1b -> akt1 group (indirect effect)

Genes:
  122868166: myosin light chain kinase, smooth muscle-like isoform X1 [K00907; EC 2.7.11.18]
  mylk5 (122868334): myosin light chain kinase, smooth muscle isoform X1 [K00907; EC 2.7.11.18]
  mylk4b (122877993): myosin light chain kinase 2, skeletal/cardiac muscle isoform X1 [K00907; EC 2.7.11.18]
  mylka (122885290): myosin light chain kinase, smooth muscle isoform X1 [K00907; EC 2.7.11.18]
  mylk4a (122887400): myosin light chain kinase 2, skeletal/cardiac muscle isoform X1 [K00907; EC 2.7.11.18]
  122870088: phosphatidylinositol-4,5-bisphosphate 3-kinase catalytic subunit alpha/beta/delta [K00922; EC 2.7.1.153]
  122878181: phosphatidylinositol-4,5-bisphosphate 3-kinase catalytic subunit alpha/beta/delta [K00922; EC 2.7.1.153]
  pik3cb (122878474): phosphatidylinositol 4,5-bisphosphate 3-kinase catalytic subunit beta isoform isoform X1 [K00922; EC 2.7.1.153]
  pik3cd (122883224): phosphatidylinositol 4,5-bisphosphate 3-kinase catalytic subunit delta isoform isoform X1 [K00922; EC 2.7.1.153]
  122886592: phosphatidylinositol-4,5-bisphosphate 3-kinase catalytic subunit alpha/beta/delta [K00922; EC 2.7.1.153]
  122878068: phosphatidylinositol phospholipase C, gamma-1 [K01116; EC 3.1.4.11]
  plcg1 (122883778): 1-phosphatidylinositol 4,5-bisphosphate phosphodiesterase gamma-1 isoform X1 [K01116; EC 3.1.4.11]
  122863950: catenin beta-1-like [K02105]
  ctnnb1 (122880991): catenin beta-1 isoform X1 [K02105]
  pik3r1 (122865334): phosphatidylinositol 3-kinase regulatory subunit alpha isoform X1 [K02649]
  122876770: phosphoinositide-3-kinase regulatory subunit alpha/beta/delta [K02649]
  pik3r3b (122877580): phosphoinositide-3-kinase, regulatory subunit 3b (gamma) isoform X1 [K02649]
  122878127: phosphoinositide-3-kinase regulatory subunit alpha/beta/delta [K02649]
  pik3r2 (122887224): phosphatidylinositol 3-kinase regulatory subunit beta [K02649]
  122887535: phosphoinositide-3-kinase regulatory subunit alpha/beta/delta [K02649]
  prkcab (122868700): protein kinase C alpha type isoform X1 [K02677; EC 2.7.11.13]
  prkcaa (122873474): protein kinase C, alpha, a isoform X1 [K02677; EC 2.7.11.13]
  gsk3ba (122885418): glycogen synthase kinase-3 beta isoform X1 [K03083; EC 2.7.11.26]
  inpp5d (122877129): phosphatidylinositol 3,4,5-trisphosphate 5-phosphatase 1 isoform X1 [K03084; EC 3.1.3.86]
  traf6 (122870990): TNF receptor-associated factor 6 [K03175; EC 2.3.2.27]
  122870120: fibrinogen alpha chain-like isoform X1 [K03903]
  fgb (122870155): fibrinogen beta chain isoform X1 [K03904]
  fgg (122873305): fibrinogen gamma chain [K03905]
  122866596: partitioning defective 3 homolog isoform X1 [K04237]
  122886361: partitioning defective 3 homolog isoform X1 [K04237]
  122876046: Ras GTPase-activating protein 1 [K04352]
  122866755: Ras-related protein Rap-1A [K04353]
  122882912: Ras-related protein Rap-1A [K04353]
  fgfr1b (122865728): fibroblast growth factor receptor 1b [K04362; EC 2.7.10.1]
  fgfr1a (122876285): fibroblast growth factor receptor 1-A isoform X1 [K04362; EC 2.7.10.1]
  grb2b (122869414): growth factor receptor-bound protein 2b [K04364]
  map2k1 (122875138): dual specificity mitogen-activated protein kinase kinase 1 [K04368; EC 2.7.12.2]
  map2k2a (122877476): dual specificity mitogen-activated protein kinase kinase 2a [K04369; EC 2.7.12.2]
  map2k2b (122886281): dual specificity mitogen-activated protein kinase kinase 2b [K04369; EC 2.7.12.2]
  mapk1 (122876093): mitogen-activated protein kinase 1 [K04371; EC 2.7.11.24]
  122867758: ras-related C3 botulinum toxin substrate 1-like isoform X1 [K04392]
  122869368: ras-related C3 botulinum toxin substrate 1 isoform X1 [K04392]
  122864134: cell division control protein 42 homolog [K04393]
  cdc42l (122882097): cell division cycle 42, like [K04393]
  122883122: cell division control protein 42 homolog isoform X1 [K04393]
  122886115: cell division control protein 42 homolog isoform X1 [K04393]
  pak1 (122879337): serine/threonine-protein kinase PAK 1 [K04409; EC 2.7.11.1]
  pak2b (122877170): serine/threonine-protein kinase PAK 2b [K04410; EC 2.7.11.1]
  122888972: serine\/threonine-protein kinase PAK 2-like [K04410; EC 2.7.11.1]
  mapk10 (122865666): mitogen-activated protein kinase 10 isoform X1 [K04440; EC 2.7.11.24]
  mapk8b (122867451): mitogen-activated protein kinase 8 isoform X1 [K04440; EC 2.7.11.24]
  mapk9 (122880393): mitogen-activated protein kinase 9 isoform X1 [K04440; EC 2.7.11.24]
  mapk8a (122883942): mitogen-activated protein kinase 8 isoform X1 [K04440; EC 2.7.11.24]
  mapk14b (122868217): mitogen-activated protein kinase 14B isoform X1 [K04441; EC 2.7.11.24]
  mapk11 (122871338): mitogen-activated protein kinase 11 [K04441; EC 2.7.11.24]
  122871339: mitogen-activated protein kinase 12-like [K04441; EC 2.7.11.24]
  mapk12a (122874303): mitogen-activated protein kinase 12 isoform X1 [K04441; EC 2.7.11.24]
  zgc:171775 (122882679): STKc_p38 domain-containing protein isoform X1 [K04441; EC 2.7.11.24]
  mapk13 (122883274): mitogen-activated protein kinase 13 [K04441; EC 2.7.11.24]
  mapk14a (122883528): mitogen-activated protein kinase 14A isoform X1 [K04441; EC 2.7.11.24]
  akt1 (122861346): RAC-alpha serine/threonine-protein kinase [K04456; EC 2.7.11.1]
  akt3b (122873144): RAC-gamma serine/threonine-protein kinase [K04456; EC 2.7.11.1]
  akt2 (122878451): RAC-beta serine/threonine-protein kinase [K04456; EC 2.7.11.1]
  akt3a (122884935): RAC-gamma serine/threonine-protein kinase isoform X1 [K04456; EC 2.7.11.1]
  122888423: RAC-beta serine\/threonine-protein kinase-like [K04456; EC 2.7.11.1]
  122882438: rho-related GTP-binding protein RhoA-D [K04513]
  122882439: rho-related GTP-binding protein RhoA-C-like [K04513]
  rhoab (122883454): rho-related GTP-binding protein RhoA-B [K04513]
  rhoaa (122883743): rho-related GTP-binding protein RhoA-A [K04513]
  122884474: transforming protein RhoA [K04513]
  122884762: rho-related GTP-binding protein RhoA-D-like [K04513]
  appa (122871848): amyloid beta (A4) precursor protein a isoform X1 [K04520]
  122885470: amyloid-beta A4 protein isoform X1 [K04520]
  122878575: interleukin 1 receptor accessory protein [K04723]
  scn8ab (122867307): sodium channel, voltage gated, type VIII, alpha subunit b isoform X1 [K04840]
  scn8aa (122883546): sodium channel, voltage gated, type VIII, alpha subunit a isoform X1 [K04840]
  kcna1b (122871497): potassium voltage-gated channel subfamily A member 1 [K04874]
  kcna1a (122875248): potassium voltage-gated channel subfamily A member 1 [K04874]
  kcna2b (122882416): potassium voltage-gated channel subfamily A member 2b [K04875]
  122884597: potassium voltage-gated channel subfamily A member 2 [K04875]
  kcna4 (122870040): potassium voltage-gated channel subfamily A member 1 [K04877]
  122871277: shaker-related potassium channel tsha2-like [K04879]
  kcna6a (122875249): potassium voltage-gated channel subfamily A member 6a [K04879]
  kcnq2b (122869295): potassium voltage-gated channel KQT-like subfamily member 2 [K04927]
  kcnq2a (122883405): potassium voltage-gated channel, KQT-like subfamily, member 2a isoform X1 [K04927]
  kcnq3 (122887013): potassium voltage-gated channel subfamily KQT member 3 isoform X1 [K04928]
  trpc6b (122878994): short transient receptor potential channel 6 [K04969]
  trpc6a (122888658): short transient receptor potential channel 6a isoform X1 [K04969]
  kdr (122877921): vascular endothelial growth factor receptor 2 isoform X1 [K05098; EC 2.7.10.1]
  ntrk3a (122875077): NT-3 growth factor receptor [K05101; EC 2.7.10.1]
  ntrk3b (122878183): LOW QUALITY PROTEIN: NT-3 growth factor receptor [K05101; EC 2.7.10.1]
  122872163: interleukin 1 receptor accessory protein-like [K05170]
  il1rapl2 (122880194): interleukin 1 receptor accessory protein-like [K05170]
